UDP-N-acetyl-alpha-D-glucosamine biosynthesis in Phyllostomus discolor

Class: Nucleotide-sugar biosynthesis. Proteins placed by automatic annotation (unreviewed entries).

Sub-pathway: N-acetyl-alpha-D-glucosamine 1-phosphate from alpha-D-glucosamine 6-phosphate (route I)
Step 1 of 2: glucosamine-phosphate N-acetyltransferase (EC 2.3.1.4). Genes: GNPNAT1 (A0A6J2LDG9)
  D-glucosamine 6-phosphate + acetyl-CoA = N-acetyl-D-glucosamine 6-phosphate + CoA + H(+) [RHEA:10292]
Step 2 of 2: phosphoacetylglucosamine mutase (EC 5.4.2.3). Genes: PGM3 (A0A6J2LE50)
  N-acetyl-alpha-D-glucosamine 1-phosphate = N-acetyl-D-glucosamine 6-phosphate [RHEA:23804]

Sub-pathway: alpha-D-glucosamine 6-phosphate from D-fructose 6-phosphate
Step 1 of 1: glucosamine-6-phosphate deaminase (EC 3.5.99.6). Genes: GNPDA1 (A0A6J2MVB5), GNPDA2 (A0A7E6D9K4)
  alpha-D-glucosamine 6-phosphate + H2O = beta-D-fructose 6-phosphate + NH4(+) [RHEA:12172]
Step 1 of 1: glutamine--fructose-6-phosphate transaminase (isomerizing) (EC 2.6.1.16). Genes: GFPT1 (A0A6J2LWI3), GFPT2 (A0A6J2N0Q0)
  D-fructose 6-phosphate + L-glutamine = D-glucosamine 6-phosphate + L-glutamate [RHEA:13237]
